Organism: Azohydromonas caseinilytica. Proteins placed by automatic annotation (unreviewed entries).

Sub-pathway: AMP from ADP
Step 1 of 1: adenylate kinase (EC 2.7.4.3). Genes: adk (HHL10_10840, A0A848FBX4)
  AMP + ATP = 2 ADP [RHEA:12973]

Pathway: AMP biosynthesis via salvage pathway (purine metabolism) in Azohydromonas caseinilytica.
